Organism: Cryptosporangium arvum DSM 44712. Proteins placed by automatic annotation (unreviewed entries).

Member: glucose-6-phosphate isomerase (EC 5.3.1.9). Genes: pgi (CryarDRAFT_2906, A0A011AIG8)
  alpha-D-glucose 6-phosphate = beta-D-fructose 6-phosphate [RHEA:11816]
Member: triose-phosphate isomerase (EC 5.3.1.1). Genes: tpiA (CryarDRAFT_2008, A0A010Z0D4)
  D-glyceraldehyde 3-phosphate = dihydroxyacetone phosphate [RHEA:18585]

Pathway: gluconeogenesis (carbohydrate biosynthesis) in Cryptosporangium arvum DSM 44712.
